Organism: Saccharomyces cerevisiae

Inferred computationally, by protein orthology, from the curated human pathway; names of forms and residue numbers follow that pathway's proteins.

Steps (the source gives no order):

1. OSBP exchanges 25OH-CHOL with PI4P from ER membrane to Golgi membrane
Equation: PI4P [Golgi membrane] + 25OH-CHOL [endoplasmic reticulum membrane] => 25OH-CHOL [Golgi membrane] + PI4P [endoplasmic reticulum membrane]
Enzyme or catalyst: OSBP (SWH1) [cytosol], sterol transfer activity
Where:
  PI4P = 1-phosphatidyl-1D-myo-inositol 4-phosphate
  25OH-CHOL = 25-hydroxycholesterol
References, PMID: 24209621
Leads on, in another pathway, to: PI4P is dephosphorylated to PI by SACM1L at the ER membrane

2. Cholesterol is hydroxylated to 25-hydroxycholesterol
Equation: H+ + CHOL + O2 + NADPH => NADP+ + 25OH-CHOL + H2O
Location: cytosol
Enzyme or catalyst: CH25H (Fe2+ cofactor) [endoplasmic reticulum membrane], steroid hydroxylase activity
Where:
  CHOL = cholesterol
  CH25H (Fe2+ cofactor) = complex of Fe2+, ERG25(1-272)
References, PMID: 9852097

3. OSBPs transport 25OH-CHOL from ER membrane to plasma membrane
Equation: 25OH-CHOL [endoplasmic reticulum membrane] => 25OH-CHOL [plasma membrane]
Enzyme or catalyst: OSBPs [cytosol], sterol transfer activity
Where:
  OSBPs = any of Homologues of OSBPL2, OSBPL3 (OSH3), OSBPL6 (OSH3), OSBPL7 (OSH3), Homologues of OSBPL9, Homologues of OSBPL1A
  Homologues of OSBPL2 = any of OSBPL2 (SWH1), OSH2(1-480)
  Homologues of OSBPL9 = any of OSBPL9 (HES1), OSBPL9 (KES1), OSBPL9 (OSH7), OSBPL9 (OSH6)
  Homologues of OSBPL1A = any of OSBPL1A (SWH1), OSH2(1-950)
References, PMID: 23830809, 23428468, 17428193, 24742681, 11802775, 26715851
Leads on, in another pathway, to: PI4P is dephosphorylated to PI by SACM1L at the ER membrane

Members (sub-pathways included) (14): ARA1, ERG25, GCY1, HES1, KES1, OSH2, OSH3, OSH6, OSH7, SWH1, TES1, YDL124W, YJR096W, YPR1

Pathway: Synthesis of bile acids and bile salts
Reactome R-SCE-192105; GO: bile acid biosynthetic process (GO:0006699)

Part of: Bile acid and bile salt metabolism
Contains the pathways:
- Synthesis of bile acids and bile salts via 27-hydroxycholesterol
- Synthesis of bile acids and bile salts via 7alpha-hydroxycholesterol
- Synthesis of bile acids and bile salts via 24-hydroxycholesterol

References, PMID: 11969205, 12543708